MapMan bin: Amino acid metabolism > biosynthesis > glutamate family > glutamate-derived amino acids > arginine > ornithine carbamoyltransferase
Species: Glycine max
Database: MapMan bin assignment (PLAZA 5.0)
Identifier: 4.1.1.1.2.2
Parent bin: Amino acid metabolism > biosynthesis > glutamate family > glutamate-derived amino acids > arginine

Genes assigned to this bin (2):
- LOC100775828 (ornithine carbamoyltransferase, chloroplastic)
- LOC100796780 (ornithine carbamoyltransferase, chloroplastic)
